Organism: Raphanus raphanistrum
Source: PlantRegMap
Method: promoter scan with the factor's binding motif, no further support

Genes with the motif in their promoter (608):
RrC10033_p2, RrC10043_p2, RrC1005_p2, RrC1006_p4, RrC10086_p1, RrC10087_p1, RrC10087_p2, RrC1012_p2, RrC10149_p2, RrC10240_p2, RrC102_p7, RrC10353_p1, RrC10356_p2, RrC1036_p2, RrC10382_p2, RrC10386_p1, RrC10455_p1, RrC10510_p1, RrC10525_p1, RrC10541_p2, RrC1056_p1, RrC10585_p2, RrC10592_p3, RrC10658_p3, RrC1067_p5,
RrC10762_p1, RrC10811_p1, RrC10811_p2, RrC1087_p3, RrC10895_p1, RrC1096_p5, RrC10992_p2, RrC10998_p3, RrC111_p2, RrC11203_p1, RrC11232_p1, RrC1123_p3, RrC11267_p1, RrC11292_p2, RrC1132_p3, RrC1132_p4, RrC1135_p2, RrC11385_p1, RrC11452_p1, RrC11472_p2, RrC11503_p1, RrC11509_p1, RrC1150_p1, RrC1155_p2, RrC115_p10,
RrC115_p8, RrC1160_p1, RrC11700_p3, RrC1177_p4, RrC11795_p1, RrC11895_p1, RrC12020_p3, RrC12096_p1, RrC1211_p2, RrC1216_p4, RrC1220_p2, RrC1222_p1, RrC1222_p2, RrC12245_p2, RrC12329_p1, RrC12333_p1, RrC12576_p1, RrC1259_p1, RrC12656_p1, RrC126_p2, RrC1281_p6, RrC1282_p6, RrC1282_p7, RrC12837_p1, RrC1283_p6,
RrC12893_p2, RrC1295_p2, RrC129_p2, RrC1300_p1, RrC13064_p2, RrC130_p9, RrC1318_p7, RrC131_p9, RrC1325_p6, RrC1327_p2, RrC1332_p4, RrC1334_p4, RrC1334_p5, RrC13480_p1, RrC1369_p2, RrC13749_p1, RrC13861_p1, RrC13886_p2, RrC13913_p1, RrC1400_p1, RrC14023_p1, RrC14029_p1, RrC14060_p1, RrC1407_p3, RrC14147_p1,
RrC14174_p2, RrC1421_p3, RrC1424_p3, RrC1441_p5, RrC14457_p1, RrC14464_p1, RrC144_p3, RrC14523_p1, RrC14748_p1, RrC1474_p2, RrC1479_p2, RrC147_p10, RrC14827_p2, RrC14880_p1, RrC1488_p3, RrC1494_p3, RrC14953_p1, RrC14982_p1, RrC14987_p2, RrC15014_p2, RrC15025_p1, RrC15138_p1, RrC15157_p1, RrC1519_p1, RrC1519_p2,
RrC15230_p1, RrC1529_p2, RrC152_p4, RrC1538_p2, RrC153_p7, RrC15477_p1, RrC1548_p4, RrC15578_p1, RrC15582_p1, RrC15584_p1, RrC15855_p1, RrC1590_p1, RrC159_p9, RrC15_p13, RrC16091_p2, RrC16137_p1, RrC16325_p1, RrC16458_p1, RrC16479_p2, RrC164_p12, RrC16519_p2, RrC16737_p1, RrC16805_p1, RrC16806_p2, RrC1688_p2,
RrC16908_p2, RrC16963_p2, RrC16967_p1, RrC1706_p1, RrC17074_p1, RrC1709_p2, RrC17114_p1, RrC1712_p3, RrC1728_p1, RrC1728_p2, RrC1729_p3, RrC172_p4, RrC17325_p1, RrC173_p12, RrC1751_p4, RrC17673_p1, RrC1771_p5, RrC1777_p1, RrC17915_p1, RrC1804_p4, RrC1825_p2, RrC18319_p1, RrC18358_p1, RrC1852_p1, RrC1852_p2,
RrC1853_p9, RrC1869_p6, RrC1879_p2, RrC18818_p1, RrC1883_p3, RrC18953_p2, RrC1897_p3, RrC18984_p2, RrC1911_p3, RrC19125_p1, RrC19246_p2, RrC1930_p5, RrC19395_p1, RrC19395_p2, RrC195_p3, RrC1964_p2, RrC19712_p1, RrC19724_p1, RrC1972_p1, RrC1980_p2, RrC1999_p3, RrC19_p1, RrC2004_p1, RrC201_p1, RrC2020_p5,
RrC203_p1, RrC2058_p2, RrC206_p1, RrC206_p11, RrC20782_p1, RrC208_p3, RrC20941_p2, RrC20_p17, RrC21024_p1, RrC2107_p7, RrC2107_p9, RrC2108_p3, RrC2110_p3, RrC2120_p3, RrC21251_p1, RrC21279_p1, RrC2127_p2, RrC2144_p2, RrC2149_p3, RrC21633_p1, RrC2168_p4, RrC2177_p1, RrC2181_p6, RrC21894_p1, RrC2196_p2,
RrC2202_p4, RrC2204_p2, RrC221_p6, RrC2221_p1, RrC22285_p1, RrC2238_p4, RrC2262_p2, RrC2279_p2, RrC2279_p3, RrC2294_p3, RrC23066_p1, RrC2311_p3, RrC23323_p1, RrC233_p6, RrC2343_p6, RrC23446_p2, RrC23467_p1, RrC2353_p4, RrC23550_p1, RrC237_p3, RrC2387_p2, RrC2403_p1, RrC24094_p1, RrC240_p1, RrC24333_p1,
RrC24406_p1, RrC2441_p5, RrC24489_p1, RrC2462_p1, RrC24757_p2, RrC2477_p4, RrC2494_p1, RrC25015_p1, RrC251_p4, RrC25244_p1, RrC25316_p1, RrC25447_p1, RrC2548_p2, RrC2549_p1, RrC25521_p2, RrC25544_p2, RrC2567_p1, RrC256_p7, RrC2583_p1, RrC2590_p2, RrC26108_p1, RrC2613_p1, RrC2615_p3, RrC2620_p1, RrC2624_p3,
RrC2624_p4, RrC2636_p3, RrC2636_p4, RrC2657_p3, RrC2686_p2, RrC26911_p1, RrC2743_p5, RrC2759_p1, RrC27730_p1, RrC2774_p1, RrC27775_p1, RrC27_p5, RrC2804_p6, RrC2823_p1, RrC28334_p1, RrC2850_p3, RrC2856_p1, RrC2856_p2, RrC2856_p3, RrC285_p8, RrC2884_p2, RrC2899_p4, RrC2910_p1, RrC29416_p1, RrC2960_p2,
RrC2961_p3, RrC2978_p3, RrC2978_p4, RrC29857_p1, RrC299_p10, RrC302_p10, RrC303_p5, RrC304_p3, RrC3054_p2, RrC305_p5, RrC305_p6, RrC3077_p3, RrC30782_p1, RrC307_p12, RrC309_p9, RrC3108_p3, RrC31152_p1, RrC313_p6, RrC31474_p1, RrC3164_p1, RrC3172_p3, RrC3172_p4, RrC32007_p1, RrC3202_p1, RrC32368_p1,
RrC32493_p1, RrC3281_p3, RrC3291_p2, RrC3297_p2, RrC337_p3, RrC3389_p3, RrC3395_p6, RrC342_p8, RrC34307_p1, RrC3437_p1, RrC3437_p2, RrC3440_p3, RrC3440_p4, RrC3447_p3, RrC344_p10, RrC3527_p1, RrC353_p10, RrC353_p8, RrC3561_p5, RrC35676_p1, RrC357_p10, RrC3583_p5, RrC359_p6, RrC3603_p1, RrC3608_p4,
RrC3622_p1, RrC3638_p1, RrC3642_p1, RrC3648_p6, RrC3660_p4, RrC3674_p1, RrC3685_p1, RrC3762_p3, RrC3766_p2, RrC3771_p2, RrC3771_p3, RrC3773_p1, RrC3773_p2, RrC37967_p1, RrC3811_p3, RrC3818_p1, RrC3827_p3, RrC3846_p1, RrC3850_p1, RrC3882_p3, RrC3899_p3, RrC39070_p1, RrC3910_p1, RrC3919_p3, RrC3927_p2,
RrC39386_p1, RrC3948_p1, RrC39503_p1, RrC3983_p1, RrC3983_p3, RrC3984_p4, RrC3991_p2, RrC3994_p3, RrC4016_p1, RrC40645_p1, RrC4085_p2, RrC414_p9, RrC4160_p2, RrC4188_p2, RrC419_p5, RrC419_p6, RrC4256_p3, RrC4260_p1, RrC4263_p2, RrC43245_p1, RrC435_p10, RrC4372_p1, RrC4399_p1, RrC4444_p2, RrC444_p1,
RrC4470_p1, RrC4505_p2, RrC4505_p3, RrC451_p7, RrC4529_p4, RrC4529_p5, RrC454_p4, RrC4561_p2, RrC4565_p6, RrC4573_p2, RrC457_p5, RrC457_p6, RrC4600_p1, RrC4600_p2, RrC4652_p1, RrC4667_p2, RrC4685_p1, RrC4694_p1, RrC4728_p1, RrC4729_p4, RrC4731_p1, RrC483_p7, RrC4850_p5, RrC4856_p1, RrC4856_p2,
RrC4871_p1, RrC4872_p1, RrC4905_p2, RrC4924_p1, RrC4929_p1, RrC4934_p1, RrC4945_p2, RrC4955_p1, RrC497_p4, RrC5002_p2, RrC5009_p2, RrC5022_p2, RrC5045_p3, RrC5074_p1, RrC5085_p1, RrC5114_p1, RrC512_p2, RrC5132_p3, RrC5161_p2, RrC523_p2, RrC5240_p1, RrC5288_p2, RrC5311_p3, RrC5324_p2, RrC5357_p2,
RrC544_p2, RrC5481_p2, RrC554_p1, RrC55617_p1, RrC560_p2, RrC563_p10, RrC5721_p3, RrC576_p5, RrC580_p5, RrC5820_p3, RrC5845_p2, RrC584_p10, RrC58_p4, RrC5945_p2, RrC5994_p1, RrC6004_p2, RrC6007_p1, RrC606_p10, RrC6121_p1, RrC6207_p1, RrC621_p1, RrC6226_p4, RrC6268_p2, RrC62_p4, RrC6346_p2,
RrC6365_p1, RrC636_p2, RrC6424_p1, RrC6439_p2, RrC6439_p3, RrC6449_p1, RrC6453_p2, RrC6470_p2, RrC651_p4, RrC652_p3, RrC653_p3, RrC6560_p1, RrC656_p1, RrC6576_p1, RrC6576_p2, RrC6607_p1, RrC6638_p1, RrC6682_p2, RrC6694_p2, RrC6758_p2, RrC6782_p1, RrC6794_p1, RrC6826_p2, RrC686_p6, RrC686_p7,
RrC7014_p2, RrC7020_p1, RrC7032_p1, RrC7139_p1, RrC7145_p1, RrC7159_p3, RrC715_p5, RrC7173_p3, RrC7204_p1, RrC7204_p2, RrC7231_p2, RrC724_p7, RrC7304_p2, RrC7315_p1, RrC733_p3, RrC7358_p1, RrC7409_p2, RrC7416_p1, RrC7428_p1, RrC7460_p2, RrC7504_p3, RrC751_p7, RrC7567_p2, RrC7572_p2, RrC7603_p1,
RrC7612_p2, RrC761_p1, RrC761_p2, RrC7659_p2, RrC7663_p1, RrC767_p2, RrC7761_p1, RrC7819_p1, RrC7849_p1, RrC784_p7, RrC7859_p1, RrC787_p3, RrC789_p4, RrC790_p2, RrC790_p3, RrC7921_p4, RrC797_p4, RrC7_p5, RrC8004_p1, RrC800_p3, RrC801_p2, RrC8026_p2, RrC8029_p2, RrC8058_p2, RrC8082_p2,
RrC815_p1, RrC8188_p3, RrC8209_p2, RrC824_p4, RrC8278_p1, RrC8283_p3, RrC8310_p3, RrC832_p1, RrC834_p3, RrC8363_p2, RrC845_p4, RrC849_p3, RrC8528_p2, RrC8537_p2, RrC855_p2, RrC8584_p2, RrC8629_p2, RrC8723_p2, RrC877_p4, RrC87_p17, RrC8928_p3, RrC892_p4, RrC8980_p1, RrC8_p5, RrC90_p4,
RrC9135_p2, RrC9148_p1, RrC919_p3, RrC9238_p1, RrC923_p4, RrC9276_p1, RrC933_p7, RrC9365_p1, RrC9374_p1, RrC9481_p2, RrC951_p1, RrC9558_p1, RrC9593_p1, RrC9598_p1, RrC959_p6, RrC9625_p1, RrC966_p1, RrC9679_p1, RrC977_p1, RrC977_p2, RrC9785_p1, RrC9794_p2, RrC9813_p2, RrC985_p2, RrC9878_p1,
RrC9894_p2, RrC990_p5, RrC993_p3, RrC9978_p1, RrC998_p5, RrC998_p6, RrC9_p1, RrC9_p3

Regulon: RrC4885_p3 targets
